quercetin gentiotetraside biosynthesis

Organism: Zea mays HP301
Source: MaizeGDB_E2P2_HP301 E2P2 pathway table (computationally predicted pathway/genome database)

Identifier: PWY-7137
Pathway class: Flavonol Biosynthesis
Linked pathways: quercetin -> flavonol biosynthesis
Expected taxonomic range: Magnoliopsida
Expected taxonomic range: Magnoliopsida
References: PMID 11130659, 20921162, 17935117, 19075837, 16137727, 12946402, 10973093, 14644434, 15842621, 19561332, 17940060

Summary (from the reference record of this pathway):
Flavonoids belong to one of the best studied secondary metabolite classes because of the important roles they play in a plants life and the beneficiary effects they have on human health. The functions of the widely-distributed flavonoids are variegated and often distinct from each other within the plant kingdom reaching from pigmentation, pollinator attraction and UV screen to acting as signaling molecules between species, regulatory and hormonal functions and defense [PMID 11130659] [PMID 20921162]. Flavonoids exhibit antioxidant, antiallergenic, anti-inflammatory, anti-cancer and neuropharmacological activities [PMID 17935117] [PMID 19075837] which have been extensively exploited for long-term health benefits in humans. The vast structural diversity of flavonoids (~9000 compounds) can be attributed to modifications of the flavonoid core skeleton by e.g. glycolysation, acylation, methylation, prenylation and hydroxylation [PMID 16137727] [PMID 12946402]. Glycosylation not only contributes to the variety and complexity of flavonoids but also enhances their water solubility and consequently improves their chemical stability, metabolic availability and bioactivity [PMID 10973093]. Glycosyltransferases which attach additional sugar groups to existing sugar moieties of glucosides are less frequently reported in the literature despite the fact that the resulting compounds have been shown to further increase water solubility [PMID 14644434] and participate in the modification of physiological traits like color [PMID 15842621] and taste (see naringenin glycoside biosynthesis). The formation of quercetin gentiotetroside is based on the catalytic activity of a flavonol 1,6-glucosyltransferase which sequentially elongates the glucosidic side-chain of quercetin-3-glucoside by 1,6-addition of β-D-glucose to the respective terminal β-D-glucose of the growing gentioside (this pathway), (+)-sesaminol 2-O-β-D-glucoside (see sesaminol glucoside biosynthesis) and curcumin monoglucoside (see curcumin glucoside biosynthesis). The flavonol 1,6-glucosyltransferase (UGT3) did not express activity towards aglycones but accepted other monoglucosylated flavonols such as myricetin 3-O-glucoside and kaempferol-3-glucoside, the flavone glucosides apigenin 7-O-β-D-glucoside and luteolin 7-O-glucoside and the flavanone glucoside genistin forming the corresponding gentiobiosides with varying catalytic efficiency [PMID 19561332] [PMID 17940060]. However, phenolic gentiosides have not yet been identified in Catharanthus roseus and the in vivo activity of UGT3 remains to be shown.

Reactions in order:
1. quercetin + UDP-α-D-glucose => UDP + quercetin-3-O-β-D-glucoside + H+ (EC 2.4.1.91; RXN1F-462)
   enzyme: flavonol 3-O-glucosyltransferase, encoded by Zm00027ab058420, Zm00027ab058440, Zm00027ab068690, Zm00027ab077060, Zm00027ab098940, Zm00027ab099640, Zm00027ab099660, Zm00027ab202530, Zm00027ab218460, Zm00027ab245190, Zm00027ab250600, Zm00027ab250610, Zm00027ab252880, Zm00027ab309430, Zm00027ab309440, Zm00027ab327020, Zm00027ab391210, Zm00027ab391230, Zm00027ab438910
2. quercetin-3-O-β-D-glucoside + UDP-α-D-glucose => quercetin-3-gentiobioside + UDP (EC 2.4.1; RXN-13797)
   no enzyme is linked to this step in the database
3. UDP-α-D-glucose + quercetin-3-gentiobioside => quercetin-3-gentiotrioside + UDP + H+ (EC 2.4.1.-; RXN-13798)
   no enzyme is linked to this step in the database
4. UDP-α-D-glucose + quercetin-3-gentiotrioside => quercetin-3-gentiotetraside + UDP + H+ (EC 2.4.1.-; RXN-13799)
   no enzyme is linked to this step in the database

Genes (19): Zm00027ab058420, Zm00027ab058440, Zm00027ab068690, Zm00027ab077060, Zm00027ab098940, Zm00027ab099640, Zm00027ab099660, Zm00027ab202530, Zm00027ab218460, Zm00027ab245190, Zm00027ab250600, Zm00027ab250610, Zm00027ab252880, Zm00027ab309430, Zm00027ab309440, Zm00027ab327020, Zm00027ab391210, Zm00027ab391230, Zm00027ab438910
